# Celf5
Organism: Rattus norvegicus (translated from human by orthology)
Identifier: D4A8V0

Regulation collected from pathway and interaction resources:
1. Binding partners, no direction known: Dazap2 [HuRI, IntAct; PMID 32296183]